Organism: Novosphingobium lindaniclasticum LE124. Proteins placed by automatic annotation (unreviewed entries).

Sub-pathway: S-adenosyl-L-methionine from L-methionine
Step 1 of 1: methionine adenosyltransferase (EC 2.5.1.6). Genes: metK (L284_04690, T0HQ34)
  L-methionine + ATP + H2O = S-adenosyl-L-methionine + phosphate + diphosphate [RHEA:21080]

Pathway: S-adenosyl-L-methionine biosynthesis (amino-acid biosynthesis) in Novosphingobium lindaniclasticum LE124.
